Chondroitin sulfate biosynthesis in Cyanoderma ruficeps

Class: Glycan metabolism. Proteins placed by automatic annotation (unreviewed entries).

Member: protein xylosyltransferase (EC 2.4.2.26). Genes: ENSCRFG00000003712.1 (A0A8C3P091), ENSCRFG00000009360.1 (A0A8C3QWF8)
  L-seryl-[protein] + UDP-alpha-D-xylose = 3-O-(beta-D-xylosyl)-L-seryl-[protein] + UDP + H(+) [RHEA:50192]
